# Cell wall organisation > cell wall proteins > hydroxyproline-rich glycoprotein activities > arabinogalactan-protein activities > arabinogalactan protein glycosylation

Organism: Vanilla planifolia
Source: MapMan bin assignment (PLAZA 5.0)

Cell wall organisation > cell wall proteins > hydroxyproline-rich glycoprotein activities > arabinogalactan-protein activities > arabinogalactan protein glycosylation > hydroxyproline O-galactosyltransferase (GALT) (4):
HPP92_000998, HPP92_012526, HPP92_014000, HPP92_015249

Cell wall organisation > cell wall proteins > hydroxyproline-rich glycoprotein activities > arabinogalactan-protein activities > arabinogalactan protein glycosylation > hydroxyproline-O-galactosyltransferase (HPGT) (2):
HPP92_000479 HPP92_026116

Identifier: 21.4.1.1.5
Parent bin: Cell wall organisation > cell wall proteins > hydroxyproline-rich glycoprotein activities > arabinogalactan-protein activities
Child terms with annotated genes: Cell wall organisation > cell wall proteins > hydroxyproline-rich glycoprotein activities > arabinogalactan-protein activities > arabinogalactan protein glycosylation > hydroxyproline O-galactosyltransferase (GALT) (4); Cell wall organisation > cell wall proteins > hydroxyproline-rich glycoprotein activities > arabinogalactan-protein activities > arabinogalactan protein glycosylation > hydroxyproline-O-galactosyltransferase (HPGT) (2)
